Gut microbiome atlas model msp_1370: Reactions with no subsystem (part 1 of 2)
Organism: unclassified RF39 Mollicutes (metagenomic species pangenome msp_1370)
262 reactions.

1. Triphosphate phosphohydrolase, EC 3.6.1.25, 3.6.1.1
   Phosphate + PPi → H2O + Triphosphate  (cytosol)

2. ATP:polyphosphate phosphotransferase, EC 2.7.4.1
   ADP + H+ + Triphosphate → ATP + PPi  (cytosol)

3. adenylate kinase (Inorganic triphosphate), EC 2.7.4.3
   AMP + H+ + Triphosphate ⇌ ADP + PPi  (cytosol)

4. Adenosine 3',5'-bisphosphate 3'(2')-phosphohydrolase, EC 3.1.3.7
   H2O + Adenosine 3-5-bisphosphate → Phosphate + AMP + H+  (cytosol)

5. D-Glucose-6-phosphate ketol-isomerase, EC 5.3.1.9
   D-glucose-6-phosphate ⇌ D-fructose-6-phosphate  (cytosol)

6. Glycerone phosphate phosphohydrolase (alkaline optimum), EC 3.1.3.1
   H2O + Glycerone-phosphate → Phosphate + H+ + Glycerone  (cytosol)

7. Phenol sulfate sulfohydrolase, EC 3.1.6.1
   H2O + Arylsulfate → Sulfate + H+ + Phenol  (cytosol)

8. Biomass_Bacteria
   54.613 H2O + 59.98 ATP + 0.001787 NAD + 4.5e-05 NADH + 0.000335 NADPH + 0.000112 NADP + 0.000168 CoA + 0.01128 NH3 + 0.000223 FAD + 0.000223 Pyridoxal phosphate + 0.000223 S-Adenosyl-L-methionine + 0.000279 Acetyl-CoA + 0.2557 L-Glutamate + 0.000223 Heme + 0.003008 Mn2+ + 0.5953 Glycine + 0.003008 Zn2+ + 0.4991 L-Alanine + 0.2091 GTP + 0.3334 L-Lysine + 0.2342 L-Aspartate + 0.000223 GSH + 0.00376 Sulfate + 0.2874 L-Arginine + 0.1298 CTP + 0.2557 L-Glutamine + 0.2097 L-Serine + 0.000223 TPP + 0.003008 Cu2+ + 0.1493 L-Methionine + 0.1401 UTP + 0.004512 Ca2+ + 0.05523 L-Tryptophan + 0.18 L-Phenylalanine + 0.134 L-Tyrosine + 3.1e-05 Malonyl-CoA + 9.8e-05 Succinyl-CoA + 0.08899 L-Cysteine + 0.000223 Tetrahydrofolate + 0.004512 Cl- + 0.4378 L-Leucine + 0.02481 dATP + 0.03327 Putrescine + 0.0921 L-Histidine + 0.000223 5-10-Methylenetetrahydrofolate + 0.2148 L-Proline + 0.2342 L-Asparagine + 0.003008 Co2+ + 0.4119 L-Valine + 0.2465 L-Threonine + 0.000223 10-Formyltetrahydrofolate + 0.000223 Chorismate + 0.000223 Riboflavin + 0.02561 dGTP + 0.007519 Mg + 0.006744 Spermidine + 0.2823 L-Isoleucine + 0.000223 5-Methyltetrahydrofolate + 0.02561 dCTP + 0.02481 TTP + 0.000223 Siroheme + 5.5e-05 Bactoprenyl diphosphate + 0.006767 Fe2+ + 0.006767 fe3 + 0.001345 two linked disacharide tripeptide murein units (uncrosslinked, middle of chain) + 0.000605 two disacharide linked murein units, tripeptide crosslinked tetrapeptide (A2pm->D-ala) (middle of chain) + 0.005381 two linked disacharide tetrapeptide murein units (uncrosslinked, middle of chain) + 0.005448 two disacharide linked murein units, tetrapeptide corsslinked tetrapeptide (A2pm->D-ala) (middle of chain) + 0.000673 three disacharide linked murein units (tetrapeptide crosslinked tetrapeptide (A2pm->D-ala) & tetrapeptide corsslinked tetrapeptide (A2pm->D-ala)) (middle of chain) → 59.81 ADP + 58.8062 Phosphate + 0.7498 PPi + 59.81 H+ + Biomass  (cytosol)

9. Cystathionine L-homocysteine-lyase (deaminating), EC 4.4.1.8
   H2O + Cystathionine ⇌ NH3 + Pyruvate + Homocysteine  (cytosol)

10. pyruvate:[dihydrolipoyllysine-residue, EC 1.2.4.1
   Pyruvate + H+ + Lipoamide → CO2 + S-Acetyldihydrolipoamide  (cytosol)

11. rxn05938, EC 1.2.7.1
   CoA + Pyruvate + Oxidizedferredoxin → CO2 + Acetyl-CoA + H+ + Reducedferredoxin  (cytosol)

12. Acetyl-CoA:maltose O-acetyltransferase, EC 2.3.1.79
   Acetyl-CoA + Maltose → CoA + Acetyl-maltose  (cytosol)

13. D-glucose O-acetyltransferase, EC 2.3.1.79
   Acetyl-CoA + D-Glucose → CoA + 6-Acetyl-D-glucose  (cytosol)

14. Spermidine acetyltransferase (N8), EC 2.3.1.57
   Acetyl-CoA + Spermidine → CoA + H+ + N8-Acetylspermidine  (cytosol)

15. Spermidine acetyltransferase (spermine), EC 2.3.1.57
   2 Acetyl-CoA + Spermine → 2 CoA + 2 H+ + N1,N12-Diacetylspermine  (cytosol)

16. 2-oxoglutarate synthase (rev), EC 1.2.7.3
   CO2 + H+ + Succinyl-CoA + Reducedferredoxin ⇌ CoA + 2-Oxoglutarate + Oxidizedferredoxin  (cytosol)

17. 2-oxobutanoate:ferredoxin 2-oxidoreductase (CoA-propionylating), EC 1.2.7.1, 1.2.7.2
   CoA + 2-Oxobutyrate + Oxidizedferredoxin ⇌ CO2 + H+ + Propionyl-CoA + Reducedferredoxin  (cytosol)

18. 3-(indol-3-yl)pyruvate:ferredoxin oxidoreductase, EC 1.2.7.8
   CO2 + H+ + S-2-(Indol-3-yl)acetyl-CoA + Reducedferredoxin → CoA + Indolepyruvate + Oxidizedferredoxin  (cytosol)

19. PDH2, EC 1.2.7.1
   CoA + Pyruvate + FMN + H+ → CO2 + Acetyl-CoA + FMNH2  (cytosol)

20. TMDSf, EC 2.1.1.45
   5-10-Methylenetetrahydrofolate + dUMP + FMNH2 ⇌ FMN + Tetrahydrofolate + dTMP  (cytosol)

21. 5,6,7,8-Tetrahydrofolate:NAD+ oxidoreductase, EC 1.5.1.3
   NAD + Tetrahydrofolate → NADH + 3 H+ + Folate  (cytosol)

22. 5,6,7,8-Tetrahydrofolate:NADP+ oxidoreductase, EC 1.5.1.3
   NADP + Tetrahydrofolate → NADPH + 3 H+ + Folate  (cytosol)

23. glycine-cleavage system (lipoamide) irreversible, mitochondrial, EC 2.1.2.10
   Tetrahydrofolate + S-aminomethyldihydrolipoamide ⇌ NH3 + 5-10-Methylenetetrahydrofolate + Dihydrolipoamide  (cytosol)

24. Dihydrolipoamide:NAD+ oxidoreductase, EC 1.8.1.4
   NAD + Dihydrolipoamide ⇌ NADH + H+ + Lipoamide  (cytosol)

25. rxn90004, EC 2.7.1.40
   Pyruvate + dCTP ⇌ Phosphoenolpyruvate + dCDP  (cytosol)

26. CTP:pyruvate O2-phosphotransferase, EC 2.7.1.40
   Phosphoenolpyruvate + CDP → Pyruvate + CTP  (cytosol)

27. rxn90005, EC 2.7.1.40
   Pyruvate + TTP ⇌ Phosphoenolpyruvate + dTDP  (cytosol)

28. UTP:pyruvate O2-phosphotransferase, EC 2.7.1.40
   UDP + Phosphoenolpyruvate → Pyruvate + UTP  (cytosol)

29. ITP:pyruvate O2-phosphotransferase, EC 2.7.1.40
   Phosphoenolpyruvate + IDP → Pyruvate + ITP  (cytosol)

30. adentylate kinase (ITP), EC 2.7.4.3
   AMP + ITP ⇌ ADP + IDP  (cytosol)

31. CTP:N-acylneuraminate cytidylyltransferase, EC 2.7.7.43
   CTP + N-Acylneuraminate → PPi + CMP-N-acylneuraminate  (cytosol)

32. CDP-diacylglycerol synthetase (n-C12:0), EC 2.7.7.41
   CTP + 1,2-didodecanoyl-sn-glycerol 3-phosphate ⇌ PPi + CDP-1,2-didodecanoylglycerol  (cytosol)

33. Phosphatidylglycerol synthase (n-C12:0), EC 2.7.8.5
   Glycerol-3-phosphate + CDP-1,2-didodecanoylglycerol ⇌ CMP + Phosphatidylglycerophosphate didodecanoyl  (cytosol)

34. CDP-diacylglycerol synthetase (n-C14:0), EC 2.7.7.41
   CTP + 1,2-ditetradecanoyl-sn-glycerol 3-phosphate ⇌ PPi + CDP-1,2-ditetradecanoylglycerol  (cytosol)

35. Phosphatidylglycerol synthase (n-C14:0), EC 2.7.8.5
   Glycerol-3-phosphate + CDP-1,2-ditetradecanoylglycerol ⇌ CMP + Phosphatidylglycerophosphate ditetradecanoyl  (cytosol)

36. CDP-diacylglycerol synthetase (n-C14:1), EC 2.7.7.41
   CTP + 1,2-ditetradec-7-enoyl-sn-glycerol 3-phosphate ⇌ PPi + CDP-1,2-ditetradec-7-enoylglycerol  (cytosol)

37. Phosphatidylglycerol synthase (n-C14:1), EC 2.7.8.5
   Glycerol-3-phosphate + CDP-1,2-ditetradec-7-enoylglycerol ⇌ CMP + Phosphatidylglycerophosphate ditetradec-7-enoyl  (cytosol)

38. CDP-diacylglycerol synthetase (n-C16:0), EC 2.7.7.41
   CTP + 1,2-dihexadecanoyl-sn-glycerol 3-phosphate ⇌ PPi + CDP-1,2-dihexadecanoylglycerol  (cytosol)

39. Phosphatidylglycerol synthase (n-C16:0), EC 2.7.8.5
   Glycerol-3-phosphate + CDP-1,2-dihexadecanoylglycerol → CMP + Phosphatidylglycerophosphate dihexadecanoyl  (cytosol)

40. CDP-diacylglycerol synthetase (n-C16:1), EC 2.7.7.41
   CTP + 1,2-dihexadec-9-enoyl-sn-glycerol 3-phosphate ⇌ PPi + CDP-1,2-dihexadec-9-enoylglycerol  (cytosol)

41. Phosphatidylglycerol synthase (n-C16:1), EC 2.7.8.5
   Glycerol-3-phosphate + CDP-1,2-dihexadec-9-enoylglycerol ⇌ CMP + Phosphatidylglycerophosphate dihexadec-9-enoyl  (cytosol)

42. CDP-diacylglycerol synthetase (n-C18:0), EC 2.7.7.41
   CTP + 1,2-dioctadecanoyl-sn-glycerol 3-phosphate ⇌ PPi + CDP-1,2-dioctadecanoylglycerol  (cytosol)

43. Phosphatidylglycerol synthase (n-C18:0), EC 2.7.8.5
   Glycerol-3-phosphate + CDP-1,2-dioctadecanoylglycerol ⇌ CMP + Phosphatidylglycerophosphate dioctadecanoyl  (cytosol)

44. CDP-diacylglycerol synthetase (n-C18:1), EC 2.7.7.41
   CTP + 1,2-dioctadec-11-enoyl-sn-glycerol 3-phosphate ⇌ PPi + CDP-1,2-dioctadec-11-enoylglycerol  (cytosol)

45. Phosphatidylglycerol synthase (n-C18:1), EC 2.7.8.5
   Glycerol-3-phosphate + CDP-1,2-dioctadec-11-enoylglycerol ⇌ CMP + Phosphatidylglycerophosphate dioctadec-11-enoyl  (cytosol)

46. ribonucleoside-triphosphate reductase (CTP) (flavodoxin)
   CTP + flavodoxin (reduced) ⇌ H2O + dCTP + flavodoxin (oxidized)  (cytosol)

47. flavodoxin reductase (NADPH), EC 1.18.1.2
   NADPH + H+ + flavodoxin (oxidized) ⇌ NADP + flavodoxin (reduced)  (cytosol)

48. ribonucleoside-triphosphate reductase (ATP) (flavodoxin)
   ATP + flavodoxin (reduced) ⇌ H2O + dATP + flavodoxin (oxidized)  (cytosol)

49. rxn90003, EC 2.7.2.3
   H+ + dATP + 3-Phosphoglycerate ⇌ dADP + 1,3-Bisphospho-D-glycerate  (cytosol)

50. rxn90002, EC 2.7.2.3
   H+ + 3-Phosphoglycerate + dGTP ⇌ 1,3-Bisphospho-D-glycerate + dGDP  (cytosol)

51. mevalonate kinase (ctp), EC 2.7.1.36
   CTP + Mevalonic acid → CDP + 5-phosphomevalonate  (cytosol)

52. phosphopantothenate-cysteine ligase, EC 6.3.2.5
   CTP + L-Cysteine + 4-phosphopantothenate → Phosphate + H+ + CDP + (R)-4'-Phosphopantothenoyl-L-cysteine  (cytosol)

53. isoheptadecanoyl-phosphatidate cytidylyltransferase, EC 2.7.7.41
   CTP + 1,2-diisoheptadecanoyl-sn-glycerol 3-phosphate ⇌ PPi + CDP-1,2-diisoheptadecanoylglycerol  (cytosol)

54. isoheptadecanoyl-CDPdiacylglycerol:sn-glycerol-3-phosphate 3-phosphatidyltransferase, EC 2.7.8.5
   Glycerol-3-phosphate + CDP-1,2-diisoheptadecanoylglycerol → CMP + Diisoheptadecanoylphosphatidylglycerophosphate  (cytosol)

55. anteisoheptadecanoyl-phosphatidate cytidylyltransferase, EC 2.7.7.41
   CTP + 1,2-dianteisoheptadecanoyl-sn-glycerol 3-phosphate ⇌ PPi + CDP-1,2-dianteisoheptadecanoylglycerol  (cytosol)

56. anteisoheptadecanoyl-CDPdiacylglycerol:sn-glycerol-3-phosphate 3-phosphatidyltransferase, EC 2.7.8.5
   Glycerol-3-phosphate + CDP-1,2-dianteisoheptadecanoylglycerol → CMP + Dianteisoheptadecanoylphosphatidylglycerophosphate  (cytosol)

57. isotetradecanoyl-phosphatidate cytidylyltransferase, EC 2.7.7.41
   CTP + 1,2-diisotetradecanoyl-sn-glycerol 3-phosphate ⇌ PPi + CDP-1,2-diisotetradecanoylglycerol  (cytosol)

58. isotetradecanoyl-CDPdiacylglycerol:sn-glycerol-3-phosphate 3-phosphatidyltransferase, EC 2.7.8.5
   Glycerol-3-phosphate + CDP-1,2-diisotetradecanoylglycerol → CMP + Diisotetradecanoylphosphatidylglycerophosphate  (cytosol)

59. isopentadecanoyl-phosphatidate cytidylyltransferase, EC 2.7.7.41
   CTP + 1,2-diisopentadecanoyl-sn-glycerol 3-phosphate ⇌ PPi + CDP-1,2-diisopentadecanoylglycerol  (cytosol)

60. isopentadecanoyl-CDPdiacylglycerol:sn-glycerol-3-phosphate 3-phosphatidyltransferase, EC 2.7.8.5
   Glycerol-3-phosphate + CDP-1,2-diisopentadecanoylglycerol → CMP + Diisopentadecanoylphosphatidylglycerophosphate  (cytosol)

61. anteisopentadecanoyl-phosphatidate cytidylyltransferase, EC 2.7.7.41
   CTP + 1,2-dianteisopentadecanoyl-sn-glycerol 3-phosphate ⇌ PPi + CDP-1,2-dianteisopentadecanoylglycerol  (cytosol)

62. anteisopentadecanoyl-CDPdiacylglycerol:sn-glycerol-3-phosphate 3-phosphatidyltransferase, EC 2.7.8.5
   Glycerol-3-phosphate + CDP-1,2-dianteisopentadecanoylglycerol → CMP + Dianteisopentadecanoylphosphatidylglycerophosphate  (cytosol)

63. isohexadecanoyl-phosphatidate cytidylyltransferase, EC 2.7.7.41
   CTP + 1,2-diisohexadecanoyl-sn-glycerol 3-phosphate ⇌ PPi + CDP-1,2-diisohexadecanoylglycerol  (cytosol)

64. isohexadecanoyl-CDPdiacylglycerol:sn-glycerol-3-phosphate 3-phosphatidyltransferase, EC 2.7.8.5
   Glycerol-3-phosphate + CDP-1,2-diisohexadecanoylglycerol → CMP + Diisohexadecanoylphosphatidylglycerophosphate  (cytosol)

65. S-(5-deoxy-D-ribos-5-yl)-L-homocysteine homocysteine-lyase, EC 4.4.1.21
   H2O + S-Ribosylhomocysteine → D-Ribose + Homocysteine  (cytosol)

66. citrate hydro-lyase, EC 4.2.1.3
   Citrate ⇌ Isocitrate  (cytosol)

67. Lactose 6-phosphate galactohydrolase, EC 3.2.1.23
   H2O + Lactose-6-phosphate → Phosphate + H+ + LACT  (cytosol)

68. Lactose galactohydrolase, EC 3.2.1.108, 3.2.1.23
   H2O + LACT → D-Glucose + Galactose  (cytosol)

69. Amylomaltase (maltohexaose), EC 2.4.1.25
   Maltose + Maltohexaose ⇌ D-Glucose + Maltoheptaose  (cytosol)

70. Glucokinase, EC 2.7.1.2
   ATP + D-Glucose → ADP + beta-D-Glucose 6-phosphate  (cytosol)

71. Pyrimidine-5'-nucleotide phosphoribo(deoxyribo)hydrolase, EC 3.2.2.10
   H2O + Pyrimidine 5'-nucleotide → 3 H+ + ribose-5-phosphate + Pyrimidine  (cytosol)

72. D-Sedoheptulose-7-phosphate:thiamin diphosphate, EC 2.2.1.1
   TPP + Sedoheptulose7-phosphate ⇌ ribose-5-phosphate + 2-(1,2-Dihydroxyethyl)-TPP  (cytosol)

73. D-xylulose-5-phosphate:thiamin diphosphate, EC 2.2.1.1, 2.2.1.3
   TPP + D-Xylulose5-phosphate ⇌ Glyceraldehyde3-phosphate + 2-(1,2-Dihydroxyethyl)-TPP  (cytosol)

74. Pyrimidine-nucleoside:orthophosphate alpha-D-ribosyltransferase, EC 2.4.2.2
   Phosphate + N-D-Ribosylpyrimidine ⇌ Pyrimidine + Ribose 1-phosphate  (cytosol)

75. Purine nucleoside:orthophosphate ribosyltransferase, EC 2.4.2.1
   Phosphate + H+ + Nebularine ⇌ Purine + Ribose 1-phosphate  (cytosol)

76. 2-Propyn-1-al:NAD+ oxidoreductase, EC 1.2.1.3
   H2O + NAD + 2-Propyn-1-al → NADH + 2 H+ + Propynoate  (cytosol)

77. 3'-Ribonucleotide phosphohydrolase, EC 3.1.3.6
   H2O + 3'-Ribonucleotide → Phosphate + H+ + Ribonucleoside  (cytosol)

78. 1-Palmitoylglycerol-3-phosphate:NADP+ oxidoreductase, EC 1.1.1.101
   NADPH + H+ + Palmitoylglycerone phosphate → NADP + 1-Palmitoylglycerol 3-phosphate  (cytosol)

79. Nucleoside-2',3'-cyclic-phosphate 3'-nucleotidohydrolase, EC 3.1.4.16
   H2O + 2',3'-Cyclic nucleotide → Nucleoside 3'-phosphate  (cytosol)

80. Galactosylglycerol galactohydrolase, EC 3.2.1.23
   H2O + Galactosylglycerol → Glycerol + Galactose  (cytosol)

81. (S,S)-Butane-2,3-diol:NAD+ oxidoreductase, EC 1.1.1.76
   NAD + (S,S)-2,3-Butanediol ⇌ NADH + H+ + (S)-Acetoin  (cytosol)

82. N-Acetylmuramoyl-Ala amidohydrolase, EC 3.5.1.28
   H2O + N-Acetylmuramoyl-Ala ⇌ L-Alanine + N-Acetyl-D-muramoate  (cytosol)

83. N-Acetylmuramoyl-Ala amidohydrolase, EC 3.5.1.28
   H2O + N-Acetylmuramoyl-Ala ⇌ L-Alanine + N-Acetylmuramate  (cytosol)

84. 3-Phospho-D-erythronate hydro-lyase, EC 4.2.1.11
   3-Phospho-D-erythronate ⇌ H2O + Phosphoenol-4-deoxy-3-tetrulosonate  (cytosol)

85. Androstan-3alpha,17beta-diol:NAD+ oxidoreductase, EC 1.1.1.53
   NADH + H+ + Androstanolone → NAD + Androstan-3alpha,17beta-diol  (cytosol)

86. Glycodeoxycholate amidohydrolase, EC 3.5.1.24
   H2O + Glycodeoxycholate ⇌ Glycine + Deoxycholate  (cytosol)

87. thiazole phosphate synthesis (xylulose 5-phosphate), yeast-specific
   Glycine + H+ + L-Cysteine + D-Xylulose5-phosphate + O-Acetyl-L-homoserine → 3 H2O + CO2 + NH3 + Pyruvate + Acetate + GABA + 4-Methyl-5--2-phosphoethyl-thiazole  (cytosol)

88. Taurodeoxycholate amidohydrolase, EC 3.5.1.24
   H2O + Taurodeoxycholate ⇌ Taurine + Deoxycholate  (cytosol)

89. dTDP-6-deoxy-L-mannose:NADP+ 4-oxidoreductase, EC 1.1.1.133
   NADPH + H+ + GDP-4-oxo-L-rhamnose → NADP + GDP-L-rhamnose  (cytosol)

90. rxn03282, EC 1.1.1.1
   NAD + 5beta-Cholestane-3alpha,7alpha,26-triol ⇌ NADH + H+ + 3alpha,7alpha-Dihydroxy-5beta-cholestan-26-al  (cytosol)

91. 3alpha,7alpha-Dihydroxy-5beta-cholestan-26-al:NAD+ oxidoreductase, EC 1.2.1.3
   H2O + NAD + 3alpha,7alpha-Dihydroxy-5beta-cholestan-26-al → NADH + 2 H+ + 3alpha,7alpha-Dihydroxy-5beta-cholestanate  (cytosol)

92. Selenocystathionine Lysteine-lyase (deaminating), EC 4.4.1.1
   H2O + Selenocystathionine ⇌ NH3 + 2-Oxobutyrate + Selenocysteine  (cytosol)

93. Gal-beta1->3GalNAc-beta1->4Gal-beta1->4Glc-beta1->1'Cer, EC 3.2.1.23
   H2O + GA1 → Galactose + GA2  (cytosol)

94. Acylneuraminyl hydrolase, EC 3.2.1.18
   H2O + GQ1 → Neu5Ac + GT1b  (cytosol)

95. rxn03467, EC 3.2.1.18
   H2O + GT1b → Neu5Ac + GD1b  (cytosol)

96. rxn03548, EC 1.1.1.1
   trans-3-Chloro-2-propene-1-ol → 2 H+ + 3-Chloroallyl aldehyde  (cytosol)

97. ADPglucose:sn-glycerol-3-phosphate 2-beta-D-glucosyltransferase, EC 1.2.1.3
   H2O + 3-Chloroallyl aldehyde → 3 H+ + cis-3-Chloroacrylic acid  (cytosol)

98. rxn03549, EC 1.1.1.1
   cis-3-Chloro-2-propene-1-ol → 2 H+ + 3-Chloroallyl aldehyde  (cytosol)

99. trans-hexaprenyltranstransferase, EC 2.5.1.30
   Isopentenyldiphosphate + all-trans-Hexaprenyl diphosphate → PPi + all-trans-Heptaprenyl diphosphate  (cytosol)

100. rxn12008, EC 2.5.1.-
   Isopentenyldiphosphate + all-trans-Heptaprenyl diphosphate → PPi + Farnesylfarnesylgeraniol  (cytosol)

101. (E)-octaprenyl-diphosphate:isopentenyl-diphosphate, EC 2.5.1.11
   Isopentenyldiphosphate + Farnesylfarnesylgeraniol → PPi + Solanesyl diphosphate  (cytosol)

102. (E)-nonaprenyl-diphosphate:isopentenyl-diphosphatenonaprenyltranstransferase, EC 2.5.1.-
   Isopentenyldiphosphate + Solanesyl diphosphate → PPi + all trans Decaprenyl diphosphate  (cytosol)

103. di-trans,poly-cis-decaprenyl-diphosphate:isopentenyl-diphosphate, EC 2.5.1.31
   Isopentenyldiphosphate + all trans Decaprenyl diphosphate → PPi + Bactoprenyl diphosphate  (cytosol)

104. murein polymerizing transglycosylase 2 (three linked units)
   Undecaprenyl-diphospho-N-acetylmuramoyl--N-acetylglucosamine-L-ala-D-glu-meso-2-6-diaminopimeloyl-D-ala-D-ala + two linked disacharide pentapeptide murein units (uncrosslinked, middle of chain) ⇌ Bactoprenyl diphosphate + three linked disacharide pentapeptide murein units (uncrosslinked, middle of chain)  (cytosol)

105. murein crosslinking transpeptidase 1A:(A2pm->D-ala) (periplasm)
   three linked disacharide pentapeptide murein units (uncrosslinked, middle of chain) ⇌ 2 D-Alanine + three disacharide linked murein units (pentapeptide crosslinked tetrapeptide (A2pm->D-ala) tetrapeptide corsslinked tetrapeptide (A2pm->D-ala)) (middle of chain)  (cytosol)

106. murein D,D-carboxypeptidase (murein5px4p) (periplasm), EC 3.4.16.4
   H2O + two disacharide linked murein units, pentapeptide crosslinked tetrapeptide (A2pm->D-ala) (middle of chain) ⇌ D-Alanine + two disacharide linked murein units, tetrapeptide corsslinked tetrapeptide (A2pm->D-ala) (middle of chain)  (cytosol)

107. murein D,D-carboxypeptidase (murein5px4px4p) (periplasm), EC 3.4.16.4
   H2O + three disacharide linked murein units (pentapeptide crosslinked tetrapeptide (A2pm->D-ala) tetrapeptide corsslinked tetrapeptide (A2pm->D-ala)) (middle of chain) ⇌ D-Alanine + three disacharide linked murein units (tetrapeptide crosslinked tetrapeptide (A2pm->D-ala) & tetrapeptide corsslinked tetrapeptide (A2pm->D-ala)) (middle of chain)  (cytosol)

108. murein D,D-carboxypeptidase (murein5p5p) (periplasm), EC 3.4.16.4
   H2O + two linked disacharide pentapeptide murein units (uncrosslinked, middle of chain) ⇌ D-Alanine + two linked disacharide pentapeptide and tetrapeptide murein units (uncrosslinked, middle of chain)  (cytosol)

109. murein D,D-carboxypeptidase (murein5p4p) (periplasm), EC 3.4.16.4
   H2O + two linked disacharide pentapeptide and tetrapeptide murein units (uncrosslinked, middle of chain) ⇌ D-Alanine + two linked disacharide tetrapeptide murein units (uncrosslinked, middle of chain)  (cytosol)

110. murein D,D-carboxypeptidase (murein5p3p) (periplasm), EC 3.4.16.4
   H2O + two linked disacharide pentapeptide and tripeptide murein units (uncrosslinked, middle of chain) ⇌ D-Alanine + two linked disacharide tetrapeptide and tripeptide murein units (uncrosslinked, middle of chain)  (cytosol)

111. murein L,D-carboxypeptidase (murein4p4p) (periplasm), EC 3.4.17.13
   H2O + two linked disacharide tetrapeptide murein units (uncrosslinked, middle of chain) ⇌ D-Alanine + two linked disacharide tetrapeptide and tripeptide murein units (uncrosslinked, middle of chain)  (cytosol)

112. murein L,D-carboxypeptidase (murein4p3p) (periplasm), EC 3.4.17.13
   H2O + two linked disacharide tetrapeptide and tripeptide murein units (uncrosslinked, middle of chain) ⇌ D-Alanine + two linked disacharide tripeptide murein units (uncrosslinked, middle of chain)  (cytosol)

113. D-alanine-poly(phosphoribitol) ligase, EC 6.1.1.13
   45 ATP + 45 D-Alanine + Prenol-45n teichoic acid → 45 PPi + 45 AMP + Prenol-45n teichoic acid-alanine substituted  (cytosol)

114. murein D,D-endopeptidase (murein5px4p) (periplasm)
   H2O + two disacharide linked murein units, pentapeptide crosslinked tetrapeptide (A2pm->D-ala) (middle of chain) ⇌ two linked disacharide pentapeptide and tetrapeptide murein units (uncrosslinked, middle of chain)  (cytosol)

115. UDPMurAc(oyl-L-Ala-D-gamma-Glu-L-Lys-D-Ala-D-Ala):undecaprenyl-, EC 2.7.8.13
   Undecaprenylphosphate + UDP-N-acetylmuramoyl-L-alanyl-D-glutamyl-L-lysyl-D-alanyl-D-alanine ⇌ UMP + N-acetylmuramoyl-L-alanyl-D-glutamyl-L-lysyl-D-alanyl-D-alanine-diphosphoundecaprenol  (cytosol)

116. UDP-N-acetylglucosamine-N-acetylmuramyl-(pentapeptide)pyrophosphoryl-undecaprenol N-acetylglucosamine transferase, EC 2.4.1.227
   UDP-N-acetylglucosamine + N-acetylmuramoyl-L-alanyl-D-glutamyl-L-lysyl-D-alanyl-D-alanine-diphosphoundecaprenol ⇌ UDP + Undecaprenyl-diphospho-N-acetylmuramoyl-(N-acetylglucosamine)-L-alanyl-D-glutamyl-L-lysyl-D-alanyl-D-alanine  (cytosol)

117. FACOAL140(ISO), EC 6.2.1.3
   ATP + CoA + H+ + fa1 → PPi + AMP + fa1coa  (cytosol)

118. isotetradecanoyl-1-acylglycerol-3-phosphate O-acyltransferase, EC 2.3.1.51
   fa1coa + 1-isotetradecanoyl-sn-glycerol 3-phosphate → CoA + 1,2-diisotetradecanoyl-sn-glycerol 3-phosphate  (cytosol)

119. FACOAL150(anteiso), EC 6.2.1.3
   ATP + CoA + H+ + fa4 → PPi + AMP + fa4coa  (cytosol)

120. anteisopentadecanoyl-1-acylglycerol-3-phosphate O-acyltransferase, EC 2.3.1.51
   fa4coa + 1-anteisopentadecanoyl-sn-glycerol 3-phosphate → CoA + 1,2-dianteisopentadecanoyl-sn-glycerol 3-phosphate  (cytosol)

121. FACOAL150(ISO), EC 6.2.1.3
   ATP + CoA + H+ + fa3 → PPi + AMP + fa3coa  (cytosol)

122. isopentadecanoyl-1-acylglycerol-3-phosphate O-acyltransferase, EC 2.3.1.51
   fa3coa + 1-isopentadecanoyl-sn-glycerol 3-phosphate → CoA + 1,2-diisopentadecanoyl-sn-glycerol 3-phosphate  (cytosol)

123. FACOAL160(ISO), EC 6.2.1.3
   ATP + CoA + H+ + fa6 → PPi + AMP + fa6coa  (cytosol)

124. isohexadecanoyl-1-acylglycerol-3-phosphate O-acyltransferase, EC 2.3.1.51
   fa6coa + 1-isohexadecanoyl-sn-glycerol 3-phosphate → CoA + 1,2-diisohexadecanoyl-sn-glycerol 3-phosphate  (cytosol)

125. FACOAL170(anteiso), EC 6.2.1.3
   ATP + CoA + H+ + fa12 → PPi + AMP + fa12coa  (cytosol)

126. anteisoheptadecanoyl-1-acylglycerol-3-phosphate O-acyltransferase, EC 2.3.1.51
   fa12coa + 1-anteisoheptadecanoyl-sn-glycerol 3-phosphate → CoA + 1,2-dianteisoheptadecanoyl-sn-glycerol 3-phosphate  (cytosol)

127. FACOAL170(ISO), EC 6.2.1.3
   ATP + CoA + H+ + fa11 → PPi + AMP + fa11coa  (cytosol)

128. isoheptadecanoyl-1-acylglycerol-3-phosphate O-acyltransferase, EC 2.3.1.51
   fa11coa + 1-isoheptadecanoyl-sn-glycerol 3-phosphate → CoA + 1,2-diisoheptadecanoyl-sn-glycerol 3-phosphate  (cytosol)